# Sobic.001G007200 targets

Organism: Sorghum bicolor
Source: PlantRegMap
Method: promoter motif matches that lie in conserved elements or pass the FunTFBS conservation filter

Targets with a functional binding site (FunTFBS) (48):
Sobic.001G022900, Sobic.001G468100, Sobic.005G032300, Sobic.003G346700, Sobic.005G127300, Sobic.001G033000, Sobic.009G248500, Sobic.008G078966, Sobic.008G136000, Sobic.004G301700, Sobic.001G477300, Sobic.006G075400, Sobic.008G148000, Sobic.002G413600, Sobic.008G169200, Sobic.002G003300, Sobic.001G420100, Sobic.002G251900, Sobic.004G198800, Sobic.002G280200, Sobic.003G380100, Sobic.001G181700, Sobic.001G033100, Sobic.004G301800, Sobic.001G477700,
Sobic.007G106400, Sobic.002G054800, Sobic.009G020700, Sobic.003G137500, Sobic.001G358000, Sobic.010G275700, Sobic.007G180300, Sobic.003G192701, Sobic.001G243000, Sobic.008G111600, Sobic.003G350700, Sobic.004G091100, Sobic.002G187500, Sobic.002G207000, Sobic.009G182700, Sobic.009G214100, Sobic.004G305900, Sobic.002G243500, Sobic.003G136000, Sobic.001G420150, Sobic.009G207200, Sobic.009G067000, Sobic.010G178500

Targets with a motif in a conserved element (148):
Sobic.003G225600, Sobic.009G073400, Sobic.010G134700, Sobic.004G027700, Sobic.003G023300, Sobic.003G250900, Sobic.001G426800, Sobic.001G384800, Sobic.004G249900, Sobic.K023500, Sobic.003G220900, Sobic.008G084501, Sobic.004G017800, Sobic.002G271100, Sobic.002G198100, Sobic.001G088800, Sobic.009G186800, Sobic.006G055600, Sobic.007G184100, Sobic.006G005600, Sobic.006G261300, Sobic.002G395500, Sobic.001G091300, Sobic.002G318800, Sobic.006G150400,
Sobic.001G350600, Sobic.004G237900, Sobic.006G161400, Sobic.003G226500, Sobic.004G243100, Sobic.007G173800, Sobic.002G249500, Sobic.007G004600, Sobic.002G179300, Sobic.006G235350, Sobic.006G141500, Sobic.003G411400, Sobic.004G226800, Sobic.001G064500, Sobic.001G045600, Sobic.010G223600, Sobic.007G203900, Sobic.004G097900, Sobic.001G044800, Sobic.010G149300, Sobic.004G155400, Sobic.007G145200, Sobic.010G079300, Sobic.001G355000, Sobic.009G210500,
Sobic.003G445750, Sobic.004G320800, Sobic.002G380700, Sobic.001G462100, Sobic.001G505100, Sobic.005G075200, Sobic.006G226100, Sobic.001G400300, Sobic.007G206400, Sobic.003G149800, Sobic.009G212900, Sobic.004G262600, Sobic.004G288400, Sobic.004G013900, Sobic.003G305700, Sobic.002G249800, Sobic.010G073700, Sobic.006G265900, Sobic.010G040900, Sobic.002G385900, Sobic.009G125800, Sobic.002G386000, Sobic.K002600, Sobic.009G231400, Sobic.004G058200,
Sobic.001G119400, Sobic.001G402500, Sobic.001G126200, Sobic.008G105500, Sobic.001G217600, Sobic.004G036600, Sobic.003G115800, Sobic.008G088860, Sobic.001G506033, Sobic.006G101500, Sobic.003G161500, Sobic.003G167700, Sobic.001G393700, Sobic.004G100100, Sobic.004G100200, Sobic.010G185250, Sobic.003G229000, Sobic.003G024400, Sobic.001G041100, Sobic.003G318200, Sobic.001G266000, Sobic.006G193000, Sobic.001G292200, Sobic.010G112600, Sobic.001G496200,
Sobic.005G110490, Sobic.003G294200, Sobic.003G301000, Sobic.001G311100, Sobic.008G094900, Sobic.001G040100, Sobic.009G074400, Sobic.001G101500, Sobic.002G393400, Sobic.010G014100, Sobic.010G170600, Sobic.002G157300, Sobic.004G027800, Sobic.004G303300, Sobic.002G422900, Sobic.001G041200, Sobic.008G162000, Sobic.009G133600, Sobic.001G051800, Sobic.006G221000, Sobic.004G353900, Sobic.001G126100, Sobic.004G020000, Sobic.003G246700, Sobic.002G081300,
Sobic.001G203900, Sobic.002G214600, Sobic.003G306300, Sobic.009G101400, Sobic.006G188400, Sobic.004G205100, Sobic.009G150700, Sobic.008G024500, Sobic.003G346400, Sobic.005G138500, Sobic.005G208350, Sobic.009G098100, Sobic.004G055200, Sobic.001G543300, Sobic.009G202101, Sobic.006G201800, Sobic.003G236551, Sobic.010G019300, Sobic.004G330700, Sobic.002G395600, Sobic.009G074850, Sobic.004G128500, Sobic.001G228200
